Phosphatidylglycerol biosynthesis in Faucicola osloensis

Class: Phospholipid metabolism. Proteins placed by automatic annotation (unreviewed entries).

Sub-pathway: phosphatidylglycerol from CDP-diacylglycerol
Step 2 of 2: phosphatidylglycerophosphatase (EC 3.1.3.27). Genes: pgpA (NCTC10465_01983, A0A0X8K760)
  a 1,2-diacyl-sn-glycero-3-phospho-(1'-sn-glycero-3'-phosphate) + H2O = a 1,2-diacyl-sn-glycero-3-phospho-(1'-sn-glycerol) + phosphate [RHEA:33751]
